EMBL GEMs Monashia flava MUSC 78: Cysteine Metabolism
Organism: Monashia flava MUSC 78
12 reactions and 15 genes.
The model file names no subsystems; reactions are grouped by the subsystem or pathway that their identifiers have in BiGG, VMH, KEGG or MetaCyc, so a group may be only a fragment of its pathway.

1. Alanyl aminopeptidase (cys-gly), EC 3.4.13.18
   Cys-Gly + H2O -> L-Cysteine + Glycine  (cytosol)
   Genes: WP_076259089.1

2. Cysteine synthase  Thiosulfate, EC 2.5.1.47, 2.5.1.49, 4.2.99.8
   O-Acetyl-L-serine + Reduced thioredoxin + Thiosulfate <-> Acetate + L-Cysteine + H+ + Sulfite + Oxidized thioredoxin  (cytosol)

3. Cysteine Desulfhydrase, EC 4.4.1.8
   L-Cysteine + H2O -> Hydrogen sulfide + Ammonium + Pyruvate  (cytosol)
   Genes: WP_076259023.1

4. Cysteine synthase, EC 2.5.1.65
   O-Acetyl-L-serine + Hydrogen sulfide -> Acetate + L-Cysteine + H+  (cytosol)
   Genes: WP_076263382.1 or WP_076263683.1

5. Cysteine desulfurase
   L-Cysteine -> L-Alanine + Sulfur  (cytosol)
   Genes: WP_076258457.1

6. Sulfate adenyltransferase, EC 2.7.7.4
   ATP + GTP + H2O + Sulfate -> Adenosine 5'-phosphosulfate + GDP + Phosphate + Diphosphate  (cytosol)
   Genes: WP_076264086.1 or (WP_076263995.1 and WP_076264057.1)

7. Adenylyl-sulfate kinase, EC 2.7.1.25
   Adenosine 5'-phosphosulfate + ATP -> ADP + H+ + 3'-Phosphoadenylyl sulfate  (cytosol)
   Genes: WP_083707218.1 or (WP_076263995.1 and WP_076264057.1)

8. Phosphoadenylyl-sulfate reductase (thioredoxin), EC 1.8.4.8
   3'-Phosphoadenylyl sulfate + Reduced thioredoxin -> 2 H+ + Adenosine 3',5'-bisphosphate + Sulfite + Oxidized thioredoxin  (cytosol)
   Genes: WP_076259215.1 or WP_076263018.1 or WP_076263996.1

9. 3',5'-bisphosphate nucleotidase, EC 3.1.3.7
   H2O + Adenosine 3',5'-bisphosphate -> AMP + Phosphate  (cytosol)

10. Serine O-acetyltransferase, EC 2.3.1.30
   Acetyl-CoA + L-Serine <-> O-Acetyl-L-serine + CoA  (cytosol)
   Genes: WP_076261528.1 or WP_083707410.1

11. O-acetyl-L-serine sulfhydrylase, EC 2.5.1.47
   O-Acetyl-L-serine + Thiosulfate -> Acetate + S-Sulfo-L-cysteine  (cytosol)
   Genes: WP_076261880.1 or WP_076263683.1

12. S-sulfo-L-cysteine sulfite lyase
   2 Reduced glutathione + S-Sulfo-L-cysteine -> L-Cysteine + Oxidized glutathione + H+ + Sulfite  (cytosol)